# Butanoate metabolism - Nisaea acidiphila
KEGG pathway naci00650
Organism: Nisaea acidiphila (Prokaryotes > Bacteria > Alphaproteobacteria > Nisaea)
Projected from a reference pathway through KEGG orthologs, so not all of it need apply to this organism.
Class: Metabolism > Carbohydrate metabolism

## GABA (gamma-Aminobutyrate) shunt (module M00027, partly present)
1. L-Glutamate => 4-Aminobutanoate. Reaction R00261. No gene is listed for this step.
2. 4-Aminobutanoate <=> Succinate semialdehyde. 4-Aminobutanoate + Pyruvate <=> Succinate semialdehyde + L-Alanine (R10178, EC 2.6.1.96). Catalysed by 4-aminobutyrate---pyruvate transaminase: NUH88_15175.
3. Succinate semialdehyde => Succinate. Succinate semialdehyde + NAD+ + H2O <=> Succinate + NADH + H+ (R00713, EC 1.2.1.16). Catalysed by succinate-semialdehyde dehydrogenase / glutarate-semialdehyde dehydrogenase: NUH88_19760. Alternatively: Succinate semialdehyde + NADP+ + H2O <=> Succinate + NADPH + H+ (R00714, EC 1.2.1.16, 1.2.1.79). Catalysed by succinate-semialdehyde dehydrogenase / glutarate-semialdehyde dehydrogenase: NUH88_19760.

## Ketone body biosynthesis, acetyl-CoA => acetoacetate/3-hydroxybutyrate/acetone (module M00088, partly present)
1. Acetyl-CoA <=> Acetoacetyl-CoA. 2 Acetyl-CoA <=> CoA + Acetoacetyl-CoA (R00238, EC 2.3.1.16, 2.3.1.9). Catalysed by acetyl-CoA C-acetyltransferase: NUH88_06190, NUH88_09935, NUH88_11930, NUH88_14095.
2. Acetoacetyl-CoA + Acetyl-CoA => (S)-3-Hydroxy-3-methylglutaryl-CoA. Reaction R01978. No gene is listed for this step.
3. (S)-3-Hydroxy-3-methylglutaryl-CoA => Acetoacetate + Acetyl-CoA. (S)-3-Hydroxy-3-methylglutaryl-CoA <=> Acetyl-CoA + Acetoacetate (R01360, EC 4.1.3.4). Catalysed by hydroxymethylglutaryl-CoA lyase: NUH88_03685.
4. Acetoacetate <=> (R)-3-Hydroxybutanoate. (R)-3-Hydroxybutanoate + NAD+ <=> Acetoacetate + NADH + H+ (R01361, EC 1.1.1.30). Catalysed by 3-hydroxybutyrate dehydrogenase: NUH88_15250, NUH88_15255.
5. From the product of step 3: Acetoacetate => Acetone. Reaction R01366. No gene is listed for this step.

## Further reactions
  Acetoacetate => Acetoacetyl-CoA. ATP + Acetoacetate + CoA <=> AMP + Diphosphate + Acetoacetyl-CoA (R01357, EC 6.2.1.16). Catalysed by acetoacetyl-CoA synthetase: NUH88_12475.
  Succinate <=> Fumarate. Quinone + Succinate <=> Hydroquinone + Fumarate (R02164, EC 1.3.5.1). Catalysed by succinate dehydrogenase flavoprotein subunit: sdhA (NUH88_11545); succinate dehydrogenase iron-sulfur subunit: NUH88_11550; succinate dehydrogenase cytochrome b subunit: sdhC (NUH88_11535); succinate dehydrogenase membrane anchor subunit: sdhD (NUH88_11540); succinate dehydrogenase flavoprotein subunit: NUH88_12365; succinate dehydrogenase iron-sulfur subunit: NUH88_12380; succinate dehydrogenase subunit C: NUH88_12375; succinate dehydrogenase subunit D: NUH88_12370.
  (R)-Malate <=> Pyruvate. (R)-Malate + NAD+ <=> Pyruvate + CO2 + NADH + H+ (R00215, EC 1.1.1.83). Catalysed by tartrate dehydrogenase/decarboxylase / D-malate dehydrogenase: NUH88_03485, NUH88_16160, NUH88_22130.
  Pyruvate => (S)-2-Acetolactate. (S)-2-Acetolactate + CO2 <=> 2 Pyruvate (R00226, EC 2.2.1.6). Catalysed by acetolactate synthase I/II/III large subunit: NUH88_07165, NUH88_14170, NUH88_16225, NUH88_17490, NUH88_17740, NUH88_19045, NUH88_21820; acetolactate synthase I/III small subunit: ilvN (NUH88_19050).
  Crotonoyl-CoA <=> (S)-3-Hydroxybutanoyl-CoA. (S)-3-Hydroxybutanoyl-CoA <=> Crotonoyl-CoA + H2O (R03026, EC 4.2.1.17). Catalysed by enoyl-CoA hydratase: NUH88_02630, NUH88_10390.
  (S)-3-Hydroxybutanoyl-CoA <=> Acetoacetyl-CoA. (S)-3-Hydroxybutanoyl-CoA + NADP+ <=> Acetoacetyl-CoA + NADPH + H+ (R01976, EC 1.1.1.157). Catalysed by 3-hydroxybutyryl-CoA dehydrogenase: NUH88_02620, NUH88_09925, NUH88_12160.
  (R)-3-Hydroxybutanoyl-CoA <=> Acetoacetyl-CoA. (R)-3-Hydroxybutanoyl-CoA + NADP+ <=> Acetoacetyl-CoA + NADPH + H+ (R01977, EC 1.1.1.36). Catalysed by acetoacetyl-CoA reductase: phbB (NUH88_11935).
  (R)-3-Hydroxybutanoyl-CoA <=> Crotonoyl-CoA. (R)-3-Hydroxybutanoyl-CoA <=> Crotonoyl-CoA + H2O (R03027, EC 4.2.1.55). Catalysed by 3-hydroxybutyryl-CoA dehydratase: NUH88_09395.
  (R)-3-Hydroxybutanoyl-CoA <=> Poly-beta-hydroxybutyrate. n (R)-3-Hydroxybutanoyl-CoA <=> Poly-beta-hydroxybutyrate + n CoA (R04254, EC 2.3.1.304). Catalysed by poly[(R)-3-hydroxyalkanoate] polymerase subunit PhaC: NUH88_11920, phaC (NUH88_20945).
  Poly-beta-hydroxybutyrate <=> (R)-3-((R)-3-Hydroxybutanoyloxy)butanoate. Poly-beta-hydroxybutyrate + H2O <=> Poly[(R)-3-hydroxybutanoate]x + (R)-3-((R)-3-Hydroxybutanoyloxy)butanoate (R05118, EC 3.1.1.75). Catalysed by poly(3-hydroxybutyrate) depolymerase: phaZ (NUH88_14165).
  4-Hydroxybutanoic acid <=> Succinate semialdehyde. 4-Hydroxybutanoic acid + NAD+ <=> Succinate semialdehyde + NADH + H+ (R01644, EC 1.1.1.61). Catalysed by 4-hydroxybutyrate dehydrogenase: NUH88_17465; 4-hydroxybutyrate dehydrogenase / sulfolactaldehyde 3-reductase: NUH88_15765.
  2-Hydroxyglutarate <=> 2-Hydroxyglutaryl-CoA. Acetyl-CoA + 2-Hydroxyglutarate <=> Acetate + 2-Hydroxyglutaryl-CoA (R04000, EC 2.8.3.12). Catalysed by glutaconate CoA-transferase, subunit A: NUH88_21625; glutaconate CoA-transferase, subunit B: NUH88_21630.
